Organism: Mus musculus (translated from human by orthology)
Evidence: text mining, prediction, high-throughput screens or automatic expansion of pathway diagrams; not curated as such by hand

Text-mined or predicted regulation:
Phosphorylation at Ser43 by Gcg [REACH; PMID 31825824]; Rps6ka3 [KEA; PMID 17570479]

Target: Pklr
Identifier: P53657
Protein name: Pyruvate kinase PKLR